# Galactose metabolism - Flavobacterium pectinovorum
KEGG pathway fpec00052
Organism: Flavobacterium pectinovorum (Prokaryotes > Bacteria > Bacteroidota > Flavobacterium)
The steps and any description are KEGG's general ones. This genome's genes are matched to them by orthology.
Class: Metabolism > Carbohydrate metabolism

## Galactose degradation, Leloir pathway, galactose => alpha-D-glucose-1P (module M00632, complete in this genome)
Step 1: D-Galactose <=> alpha-D-Galactose (R10619, EC 5.1.3.3). Catalysed by aldose 1-epimerase: Q1W71_17790, Q1W71_17860.
Step 2: alpha-D-Galactose => alpha-D-Galactose 1-phosphate. ATP + alpha-D-Galactose <=> ADP + alpha-D-Galactose 1-phosphate (R01092, EC 2.7.1.6). Catalysed by galactokinase: galK (Q1W71_17785).
Step 3: alpha-D-Galactose 1-phosphate + UDP-glucose <=> UDP-alpha-D-galactose + D-Glucose 1-phosphate. UDP-glucose + alpha-D-Galactose 1-phosphate <=> D-Glucose 1-phosphate + UDP-alpha-D-galactose (R00955, EC 2.7.7.12). Catalysed by UDPglucose--hexose-1-phosphate uridylyltransferase: Q1W71_17780.
Step 4: UDP-alpha-D-galactose <=> UDP-glucose. UDP-glucose <=> UDP-alpha-D-galactose (R00291, EC 5.1.3.2). Catalysed by UDP-glucose 4-epimerase: galE (Q1W71_20930).

## Further reactions
* D-Tagatose 6-phosphate <=> D-Tagatose 1,6-bisphosphate. D-Tagatose 6-phosphate + ATP <=> D-Tagatose 1,6-bisphosphate + ADP (R03236, EC 2.7.1.11). Catalysed by 6-phosphofructokinase 1: pfkA (Q1W71_08950); 6-phosphofructokinase 2: Q1W71_16300.
* D-Tagatose 6-phosphate <=> D-Tagatose 1,6-bisphosphate. CTP + D-Tagatose 6-phosphate <=> CDP + D-Tagatose 1,6-bisphosphate (R03237, EC 2.7.1.11). Catalysed by 6-phosphofructokinase 1: pfkA; 6-phosphofructokinase 2: Q1W71_16300.
* D-Tagatose 6-phosphate <=> D-Tagatose 1,6-bisphosphate. UTP + D-Tagatose 6-phosphate <=> UDP + D-Tagatose 1,6-bisphosphate (R03238, EC 2.7.1.11). Catalysed by 6-phosphofructokinase 1: pfkA; 6-phosphofructokinase 2: Q1W71_16300.
* D-Tagatose 6-phosphate <=> D-Tagatose 1,6-bisphosphate. ITP + D-Tagatose 6-phosphate <=> IDP + D-Tagatose 1,6-bisphosphate (R03239, EC 2.7.1.11). Catalysed by 6-phosphofructokinase 1: pfkA; 6-phosphofructokinase 2: Q1W71_16300.
* Lactose => alpha-D-Glucose + D-Galactose. Lactose + H2O <=> alpha-D-Glucose + D-Galactose (R01678, EC 3.2.1.23). Catalysed by beta-galactosidase: galA (Q1W71_02085), Q1W71_06460, Q1W71_07775, Q1W71_07835, Q1W71_07915, Q1W71_14435, Q1W71_14565, galB (Q1W71_16240), Q1W71_22740.
* Galactan => D-Galactose. Galactan + H2O <=> D-Galactose + Galactan (R01105, EC 3.2.1.23). Catalysed by beta-galactosidase: galA, Q1W71_06460, Q1W71_07775, Q1W71_07835, Q1W71_07915, Q1W71_14435, Q1W71_14565, galB, Q1W71_22740; beta-galactosidase: Q1W71_03660.
* alpha-D-Galactosyl-(1->3)-1D-myo-inositol <=> D-Galactose + myo-Inositol. alpha-D-Galactosyl-(1->3)-1D-myo-inositol + H2O <=> myo-Inositol + D-Galactose (R01194, EC 3.2.1.22). Catalysed by alpha-galactosidase: Q1W71_03675, Q1W71_10835, Q1W71_07770.
* Raffinose => Sucrose. Raffinose + H2O <=> D-Galactose + Sucrose (R01103, EC 3.2.1.22). Catalysed by alpha-galactosidase: Q1W71_03675, Q1W71_10835, Q1W71_07770.
* Sucrose => D-Glucose + D-Fructose. Sucrose + H2O <=> D-Fructose + D-Glucose (R00801, EC 3.2.1.20, 3.2.1.26). Catalysed by alpha-glucosidase: Q1W71_06260, Q1W71_07130, Q1W71_10890, Q1W71_16230; beta-fructofuranosidase: Q1W71_08010.
* Raffinose => Melibiose. Raffinose + H2O <=> Melibiose + D-Fructose (R02410, EC 3.2.1.26). Catalysed by beta-fructofuranosidase: Q1W71_08010.
* Melibiose => D-Galactose + D-Glucose. Melibiose + H2O <=> D-Galactose + D-Glucose (R01101, EC 3.2.1.22). Catalysed by alpha-galactosidase: Q1W71_03675, Q1W71_10835, Q1W71_07770.
* Stachyose => D-Galactose + Raffinose. Stachyose + H2O <=> Raffinose + D-Galactose (R03634, EC 3.2.1.22). Catalysed by alpha-galactosidase: Q1W71_03675, Q1W71_10835, Q1W71_07770.
* Stachyose => D-Gal alpha 1->6D-Gal alpha 1->6D-Glucose. Stachyose + H2O <=> D-Gal alpha 1->6D-Gal alpha 1->6D-Glucose + D-Fructose (R03635, EC 3.2.1.26). Catalysed by beta-fructofuranosidase: Q1W71_08010.
* D-Gal alpha 1->6D-Gal alpha 1->6D-Glucose => Melibiose + D-Galactose. D-Gal alpha 1->6D-Gal alpha 1->6D-Glucose + H2O <=> D-Galactose + Melibiose (R05549, EC 3.2.1.22). Catalysed by alpha-galactosidase: Q1W71_03675, Q1W71_10835, Q1W71_07770.
* 3-beta-D-Galactosyl-sn-glycerol <=> Glycerol + D-Galactose. 3-beta-D-Galactosyl-sn-glycerol + H2O <=> D-Galactose + Glycerol (R01104, EC 3.2.1.22). Catalysed by alpha-galactosidase: Q1W71_03675, Q1W71_10835, Q1W71_07770.
* Epimelibiose <=> D-Mannose + D-Galactose. Epimelibiose + H2O <=> D-Mannose + D-Galactose (R01329, EC 3.2.1.22). Catalysed by alpha-galactosidase: Q1W71_03675, Q1W71_10835, Q1W71_07770.
* Melibiitol <=> D-Sorbitol + D-Galactose. Melibiitol + H2O <=> D-Sorbitol + D-Galactose (R02926, EC 3.2.1.22). Catalysed by alpha-galactosidase: Q1W71_03675, Q1W71_10835, Q1W71_07770.

## Modules complete in this genome
* Galactose degradation, Leloir pathway, galactose => alpha-D-glucose-1P (M00632)
* UDP-Gal biosynthesis, Gal => UDP-Gal (M00554)
